Organism: Flintibacter faecis. Proteins placed by automatic annotation (unreviewed entries).

Sub-pathway: D-glyceraldehyde 3-phosphate and glycerone phosphate from D-glucose
Step 2 of 4: glucose-6-phosphate isomerase (EC 5.3.1.9). Genes: pgi (H8S55_12230, A0A8J6J5P5)
  alpha-D-glucose 6-phosphate = beta-D-fructose 6-phosphate [RHEA:11816]
Step 3 of 4: diphosphate--fructose-6-phosphate 1-phosphotransferase (EC 2.7.1.90). Genes: pfp (H8S55_09600, A0A8J6M4V0)
  beta-D-fructose 6-phosphate + diphosphate = beta-D-fructose 1,6-bisphosphate + phosphate + H(+) [RHEA:13613]
Step 3 of 4: 6-phosphofructokinase (EC 2.7.1.11). Genes: pfkA (H8S55_00890, A0A8J6IY35)
  beta-D-fructose 6-phosphate + ATP = beta-D-fructose 1,6-bisphosphate + ADP + H(+) [RHEA:16109]

Sub-pathway: D-glyceraldehyde 3-phosphate from glycerone phosphate
Step 1 of 1: triose-phosphate isomerase (EC 5.3.1.1). Genes: tpiA (H8S55_00485, A0A8J6IVA6)
  D-glyceraldehyde 3-phosphate = dihydroxyacetone phosphate [RHEA:18585]

Sub-pathway: pyruvate from D-glyceraldehyde 3-phosphate
Step 2 of 5: phosphoglycerate kinase (EC 2.7.2.3). Genes: pgk (H8S55_00480, A0A8J6M2R5)
  (2R)-3-phosphoglycerate + ATP = (2R)-3-phospho-glyceroyl phosphate + ADP [RHEA:14801]
Step 3 of 5: phosphoglycerate mutase (2,3-diphosphoglycerate-dependent) (EC 5.4.2.11); phosphoglycerate mutase (2,3-diphosphoglycerate-independent) (EC 5.4.2.12). Genes: gpmI (H8S55_00495, A0A8J6J1Q8)
  (2R)-2-phosphoglycerate = (2R)-3-phosphoglycerate [RHEA:15901]
Step 4 of 5: phosphopyruvate hydratase (EC 4.2.1.11). Genes: eno (H8S55_00500, A0A8J6J1I4)
  (2R)-2-phosphoglycerate = phosphoenolpyruvate + H2O [RHEA:10164]
Step 5 of 5: pyruvate kinase (EC 2.7.1.40). Genes: H8S55_02230 (A0A8J6J277)
  pyruvate + ATP = phosphoenolpyruvate + ADP + H(+) [RHEA:18157]

Pathway: glycolysis (carbohydrate degradation) in Flintibacter faecis.
